DNA replication in Trypanosoma conorhini

Class: Genetic information processing. Proteins placed by automatic annotation (unreviewed entries).

Member: ribonucleoside-diphosphate reductase (EC 1.17.4.1). Genes: Tco025E_06806 (A0A3R7M7A7)
  a 2'-deoxyribonucleoside 5'-diphosphate + [thioredoxin]-disulfide + H2O = a ribonucleoside 5'-diphosphate + [thioredoxin]-dithiol [RHEA:23252]
